# Secondary metabolism > terpenoids > carotenoid biosynthesis > carotenes > zeta-carotene desaturase (ZDS)

Organism: Solanum lycopersicum
Source: MapMan bin assignment (MapMan store resource 539)

Genes assigned to this bin (1):
- zds (zeta-carotene desaturase)

Identifier: 9.1.6.1.4
Parent bin: Secondary metabolism > terpenoids > carotenoid biosynthesis > carotenes
